Organism: Celeribacter persicus. Proteins placed by automatic annotation (unreviewed entries).

Member: glucose-1-phosphate adenylyltransferase (EC 2.7.7.27). Genes: glgC (C8N42_112101, A0A2T5HCP0)
  alpha-D-glucose 1-phosphate + ATP + H(+) = ADP-alpha-D-glucose + diphosphate [RHEA:12120]
Member: starch synthase (EC 2.4.1.21). Genes: glgA (C8N42_112100, A0A2T5HCN5)
  [(1->4)-alpha-D-glucosyl](n) + ADP-alpha-D-glucose = [(1->4)-alpha-D-glucosyl](n+1) + ADP + H(+) [RHEA:18189]
Other members. Genes: glgB (C8N42_112102, A0A2T5HCN6)

Pathway: glycogen biosynthesis (glycan biosynthesis) in Celeribacter persicus.
